Pyridoxal 5'-phosphate salvage in Pelistega europaea

Class: Cofactor metabolism. Proteins placed by automatic annotation (unreviewed entries).

Sub-pathway: pyridoxal 5'-phosphate from pyridoxine 5'-phosphate
Step 1 of 1: pyridoxal 5'-phosphate synthase (EC 1.4.3.5). Genes: pdxH (HKX40_05120, A0A7Y4P4H8)
  pyridoxine 5'-phosphate + O2 = pyridoxal 5'-phosphate + H2O2 [RHEA:15149]
  pyridoxamine 5'-phosphate + O2 + H2O = pyridoxal 5'-phosphate + H2O2 + NH4(+) [RHEA:15817]
